Pathway: Valine, leucine and isoleucine biosynthesis - Prevotella communis
KEGG pathway pcou00290
Organism: Prevotella communis (Prokaryotes > Bacteria > Bacteroidota > Prevotella)
Derived from the reference map by orthology, which does not show that the pathway is active here.
Class: Metabolism > Amino acid metabolism

Valine/isoleucine biosynthesis, pyruvate => valine / 2-oxobutanoate => isoleucine (module M00019, complete in this genome)
(1) Pyruvate => (S)-2-Acetolactate. (S)-2-Acetolactate + CO2 <=> 2 Pyruvate (R00226, EC 2.2.1.6). Catalysed by acetolactate synthase I/II/III large subunit: ilvB (L6468_09650); acetolactate synthase I/III small subunit: ilvN (L6468_09655).
(2) (S)-2-Acetolactate <=> 3-Hydroxy-3-methyl-2-oxobutanoic acid (R05071, EC 1.1.1.86). Catalysed by ketol-acid reductoisomerase: ilvC (L6468_05065).
(3) 3-Hydroxy-3-methyl-2-oxobutanoic acid <=> (R)-2,3-Dihydroxy-3-methylbutanoate. (R)-2,3-Dihydroxy-3-methylbutanoate + NADP+ <=> 3-Hydroxy-3-methyl-2-oxobutanoic acid + NADPH + H+ (R04440, EC 1.1.1.86). Catalysed by ketol-acid reductoisomerase: ilvC.
  Alternative to steps 2-3: (S)-2-Acetolactate => (R)-2,3-Dihydroxy-3-methylbutanoate. (R)-2,3-Dihydroxy-3-methylbutanoate + NADP+ <=> (S)-2-Acetolactate + NADPH + H+ (R04439, EC 1.1.1.86). Catalysed by ketol-acid reductoisomerase: ilvC.
(4) (R)-2,3-Dihydroxy-3-methylbutanoate => 3-Methyl-2-oxobutanoic acid. (R)-2,3-Dihydroxy-3-methylbutanoate <=> 3-Methyl-2-oxobutanoic acid + H2O (R04441, EC 4.2.1.9). Catalysed by dihydroxy-acid dehydratase: ilvD (L6468_09645).
(5) 3-Methyl-2-oxobutanoic acid => L-Valine. L-Valine + 2-Oxoglutarate <=> 3-Methyl-2-oxobutanoic acid + L-Glutamate (R01214, EC 2.6.1.42). Catalysed by branched-chain amino acid aminotransferase: L6468_09480.
(6) New starting compound: 2-Oxobutanoate => (S)-2-Aceto-2-hydroxybutanoate. Pyruvate + 2-Oxobutanoate <=> (S)-2-Aceto-2-hydroxybutanoate + CO2 (R08648, EC 2.2.1.6). Catalysed by acetolactate synthase I/II/III large subunit: ilvB; acetolactate synthase I/III small subunit: ilvN.
(7) (S)-2-Aceto-2-hydroxybutanoate <=> (R)-3-Hydroxy-3-methyl-2-oxopentanoate (R05069, EC 1.1.1.86). Catalysed by ketol-acid reductoisomerase: ilvC.
(8) (R)-3-Hydroxy-3-methyl-2-oxopentanoate <=> (R)-2,3-Dihydroxy-3-methylpentanoate. (R)-2,3-Dihydroxy-3-methylpentanoate + NADP+ <=> (R)-3-Hydroxy-3-methyl-2-oxopentanoate + NADPH + H+ (R05068, EC 1.1.1.86). Catalysed by ketol-acid reductoisomerase: ilvC.
(9) (R)-2,3-Dihydroxy-3-methylpentanoate => (S)-3-Methyl-2-oxopentanoic acid. (R)-2,3-Dihydroxy-3-methylpentanoate <=> (S)-3-Methyl-2-oxopentanoic acid + H2O (R05070, EC 4.2.1.9). Catalysed by dihydroxy-acid dehydratase: ilvD.
(10) (S)-3-Methyl-2-oxopentanoic acid => L-Isoleucine. L-Isoleucine + 2-Oxoglutarate <=> (S)-3-Methyl-2-oxopentanoic acid + L-Glutamate (R02199, EC 2.6.1.42). Catalysed by branched-chain amino acid aminotransferase: L6468_09480.

Isoleucine biosynthesis, pyruvate => 2-oxobutanoate (module M00535, complete in this genome)
(1) Pyruvate => (R)-2-Methylmalate. Acetyl-CoA + Pyruvate + H2O <=> (R)-2-Methylmalate + CoA (R07399, EC 2.3.3.21). Catalysed by (R)-citramalate synthase: L6468_04565.
(2) (R)-2-Methylmalate => 2-Methylmaleate. (R)-2-Methylmalate <=> 2-Methylmaleate + H2O (R03896, EC 4.2.1.35). Catalysed by 3-isopropylmalate/(R)-2-methylmalate dehydratase large subunit: leuC (L6468_04555); 3-isopropylmalate/(R)-2-methylmalate dehydratase small subunit: leuD (L6468_04560).
(3) 2-Methylmaleate => D-erythro-3-Methylmalate. 2-Methylmaleate + H2O <=> D-erythro-3-Methylmalate (R03898, EC 4.2.1.35). Catalysed by 3-isopropylmalate/(R)-2-methylmalate dehydratase large subunit: leuC; 3-isopropylmalate/(R)-2-methylmalate dehydratase small subunit: leuD.
(4) D-erythro-3-Methylmalate => 2-Oxobutanoate. 2-Oxobutanoate + CO2 + NADH + H+ <=> D-erythro-3-Methylmalate + NAD+ (R00994, EC 1.1.1.85). Catalysed by 3-isopropylmalate dehydrogenase: leuB (L6468_04570).

Leucine biosynthesis, 2-oxoisovalerate => 2-oxoisocaproate (module M00432, complete in this genome)
(1) 3-Methyl-2-oxobutanoic acid + Acetyl-CoA => alpha-Isopropylmalate. alpha-Isopropylmalate + CoA <=> Acetyl-CoA + 3-Methyl-2-oxobutanoic acid + H2O (R01213, EC 2.3.3.13). Catalysed by 2-isopropylmalate synthase: L6468_04550.
(2) alpha-Isopropylmalate <=> (2R,3S)-3-Isopropylmalate. alpha-Isopropylmalate <=> 2-Isopropylmaleate + H2O (R03968, EC 4.2.1.33). Catalysed by 3-isopropylmalate/(R)-2-methylmalate dehydratase large subunit: leuC; 3-isopropylmalate/(R)-2-methylmalate dehydratase small subunit: leuD. Then: (2R,3S)-3-Isopropylmalate <=> 2-Isopropylmaleate + H2O (R04001, EC 4.2.1.33). Catalysed by 3-isopropylmalate/(R)-2-methylmalate dehydratase large subunit: leuC; 3-isopropylmalate/(R)-2-methylmalate dehydratase small subunit: leuD.
(3) (2R,3S)-3-Isopropylmalate => 4-Methyl-2-oxopentanoate. (2R,3S)-3-Isopropylmalate + NAD+ <=> (2S)-2-Isopropyl-3-oxosuccinate + NADH + H+ (R04426, EC 1.1.1.85). Catalysed by 3-isopropylmalate dehydrogenase: leuB. Then: 4-Methyl-2-oxopentanoate + CO2 <=> (2S)-2-Isopropyl-3-oxosuccinate (R01652). Non-enzymatic.

Further reactions
  L-Leucine <=> 4-Methyl-2-oxopentanoate. L-Leucine + 2-Oxoglutarate <=> 4-Methyl-2-oxopentanoate + L-Glutamate (R01090, EC 2.6.1.42). Catalysed by branched-chain amino acid aminotransferase: L6468_09480.

Modules complete in this genome
  Valine/isoleucine biosynthesis, pyruvate => valine / 2-oxobutanoate => isoleucine (M00019)
  Isoleucine biosynthesis, pyruvate => 2-oxobutanoate (M00535)
  Leucine biosynthesis, 2-oxoisovalerate => 2-oxoisocaproate (M00432)
